Glycerolipid metabolism - Chryseobacterium piperi
KEGG pathway cpip00561
Organism: Chryseobacterium piperi (Prokaryotes > Bacteria > Bacteroidota > Chryseobacterium)
The steps and any description are KEGG's general ones. This genome's genes are matched to them by orthology.
Class: Metabolism > Lipid metabolism

## Reactions
  1-Acyl-sn-glycerol 3-phosphate => Phosphatidate. Phosphatidate + CoA <=> 1-Acyl-sn-glycerol 3-phosphate + Acyl-CoA (R02241, EC 2.3.1.51). Catalysed by 1-acyl-sn-glycerol-3-phosphate acyltransferase: CJF12_11255.
  Glycerol => sn-Glycerol 3-phosphate. ATP + Glycerol <=> ADP + sn-Glycerol 3-phosphate (R00847, EC 2.7.1.30). Catalysed by glycerol kinase: glpK (CJF12_12185).
  D-Glyceraldehyde <=> D-Glycerate. D-Glyceraldehyde + NAD+ + H2O <=> D-Glycerate + NADH + H+ (R01752, EC 1.2.1.3). Catalysed by aldehyde dehydrogenase (NAD+): CJF12_00655, CJF12_02990.
  Glycerol <=> D-Glyceraldehyde. Glycerol + NADP+ <=> D-Glyceraldehyde + NADPH + H+ (R01041, EC 1.1.1.2). Catalysed by alcohol dehydrogenase (NADP+): CJF12_17260.
